# Carotenoid biosynthesis - Kribbella flavida
KEGG pathway kfl00906
Organism: Kribbella flavida (Prokaryotes > Bacteria > Actinomycetota > Kribbella)
The steps and any description are KEGG's general ones. This genome's genes are matched to them by orthology.
Class: Metabolism > Metabolism of terpenoids and polyketides

Lycopene biosynthesis, geranylgeranyl-PP => lycopene (module M00097, complete in this genome)
1. Geranylgeranyl diphosphate => Prephytoene diphosphate. 2 Geranylgeranyl diphosphate <=> Diphosphate + Prephytoene diphosphate (R02065, EC 2.5.1.32). Catalysed by 15-cis-phytoene synthase: Kfla_3862.
2. Prephytoene diphosphate => 15-cis-Phytoene. Prephytoene diphosphate <=> Diphosphate + 15-cis-Phytoene (R04218, EC 2.5.1.32). Catalysed by 15-cis-phytoene synthase: Kfla_3862.
3. 15-cis-Phytoene => 15,9'-dicis-Phytofluene. Reaction R09653. No gene is listed for this step.
4. 15,9'-dicis-Phytofluene => 9,15,9'-tricis-zeta-Carotene. Reaction R09654. No gene is listed for this step.
5. 9,15,9'-tricis-zeta-Carotene => 9,9'-dicis-zeta-Carotene. Reaction R09655. No gene is listed for this step.
6. 9,9'-dicis-zeta-Carotene => 7,9,9'-tricis-Neurosporene. Reaction R09656. No gene is listed for this step.
7. 7,9,9'-tricis-Neurosporene => 7,9,7',9'-tetracis-Lycopene. Reaction R09658. No gene is listed for this step.
8. 7,9,7',9'-tetracis-Lycopene => Lycopene. Reaction R07512. No gene is listed for this step.
9. From the product of step 2: 15-cis-Phytoene => all-trans-Phytofluene. 15-cis-Phytoene + Acceptor <=> all-trans-Phytofluene + Reduced acceptor (R09692, EC 1.3.99.28, 1.3.99.29, 1.3.99.31). Catalysed by phytoene desaturase: Kfla_3863.
10. all-trans-Phytofluene => all-trans-zeta-Carotene. all-trans-Phytofluene + Acceptor <=> all-trans-zeta-Carotene + Reduced acceptor (R04787, EC 1.3.99.28, 1.3.99.29, 1.3.99.31). Catalysed by phytoene desaturase: Kfla_3863.
11. all-trans-zeta-Carotene => all-trans-Neurosporene. all-trans-zeta-Carotene + Reduced acceptor + Oxygen <=> all-trans-Neurosporene + 2 H2O + Acceptor (R04798, EC 1.3.99.26, 1.3.99.28, 1.3.99.31). Catalysed by phytoene desaturase: Kfla_3863.
12. all-trans-Neurosporene => Lycopene. all-trans-Neurosporene + Reduced acceptor + Oxygen <=> Lycopene + Acceptor + 2 H2O (R04800, EC 1.3.99.26, 1.3.99.31). Catalysed by phytoene desaturase: Kfla_3863.

Further reactions
  Prephytoene diphosphate => 15-cis-Phytoene. Prephytoene diphosphate <=> all-trans-Phytoene + Diphosphate (R07270, EC 2.5.1.32). Catalysed by 15-cis-phytoene synthase: Kfla_3862.
  gamma-Carotene => Chlorobactene. gamma-Carotene + 2 Acceptor <=> Chlorobactene + 2 Reduced acceptor (R07541, EC 1.3.99.39). Catalysed by carotenoid phi-ring synthase / carotenoid chi-ring synthase: Kfla_3858.
  beta-Carotene => beta-Isorenieratene. beta-Carotene + 2 Acceptor <=> beta-Isorenieratene + 2 Reduced acceptor (R07857, EC 1.3.99.39). Catalysed by carotenoid phi-ring synthase / carotenoid chi-ring synthase: Kfla_3858.
  beta-Isorenieratene => Isorenieratene. beta-Isorenieratene + 2 Acceptor <=> Isorenieratene + 2 Reduced acceptor (R07858, EC 1.3.99.39). Catalysed by carotenoid phi-ring synthase / carotenoid chi-ring synthase: Kfla_3858.

Modules complete in this genome
  Lycopene biosynthesis, geranylgeranyl-PP => lycopene (M00097)
